A KEGG organism pathway
Organism: Methanolobus psychrophilus (Prokaryotes > Archaea > Methanobacteriota > Methanolobus)
Projected from a reference pathway through KEGG orthologs, so not all of it need apply to this organism.

[Genes]
- Mpsy_1432: hypothetical protein [K02275; EC 7.1.1.9]
- Mpsy_2506: V-type ATP synthase subunit A [K02117; EC 7.1.2.2, 7.2.2.1]
- Mpsy_2507: V-type ATP synthase subunit B [K02118]
- Mpsy_2504: V-type ATP synthase subunit C [K02119]
- Mpsy_2508: V-type ATP synthase subunit D [K02120]
- Mpsy_2503: V-type ATP synthase subunit E [K02121]
- Mpsy_2505: V-type ATP synthase subunit F [K02122]
- Mpsy_2500: H(+)-transporting ATP synthase, subunit H [K02107]
- Mpsy_2501: V-type ATP synthase subunit I [K02123]
- Mpsy_2502: H+transporting two-sector ATPase C subunit [K02124]
- ppa (Mpsy_0797): inorganic pyrophosphatase [K01507; EC 3.6.1.1]
- Mpsy_1270: putative inorganic pyrophosphatase [K01507; EC 3.6.1.1]
- Mpsy_0382: Polyphosphate kinase [K00937; EC 2.7.4.1]
- Mpsy_0920: Polyphosphate kinase [K00937; EC 2.7.4.1]

Name of this pathway: Oxidative phosphorylation - Methanolobus psychrophilus
KEGG pathway mpy00190
Class: Metabolism > Energy metabolism

[Modules complete in this genome]
- V/A-type ATPase, prokaryotes (M00159)
